Receptor: EDA2R
Organism: Equus caballus

Ligands in cell-cell communication lists:
EDA: listed by ConnectomeDB2025; inferred from the human pair; PMID 11039935, 12270937